# External stimuli response > temperature > cold response > cold sensor (COLD1)

Organism: Asparagus officinalis
Source: MapMan bin assignment (PLAZA 5.0)

Genes assigned to this bin (1):
- evm.TU.AsparagusV1_10.59.V1.1

Identifier: 26.4.3.1
Parent bin: External stimuli response > temperature > cold response
